# Protein translocation > nucleus > nucleocytoplasmic transport > nuclear pore complex (NPC) > outer ring > scaffold nucleoporin (NUP107)

Organism: Solanum lycopersicum
Source: MapMan bin assignment (PLAZA 5.0)

Genes assigned to this bin (1):
- LOC101260210 (nuclear pore complex protein NUP107)

Identifier: 23.5.1.1.1.2
Parent bin: Protein translocation > nucleus > nucleocytoplasmic transport > nuclear pore complex (NPC) > outer ring
